One subsystem of Xam_rpfCGH_CSM_workspace (davidoctaviobotero/Xpm_metabolic_model), a genome-scale metabolic model of Xanthomonas phaseoli pv. manihotis str. CIO151: 5 reactions and 3 genes.
The model file names no subsystems; reactions are grouped by the subsystem or pathway that their identifiers have in BiGG, VMH, KEGG or MetaCyc, so a group may be only a fragment of its pathway.

1. Acetolactate synthase, 2-Aceto-2-hydroxybutanoate forming, EC 2.2.1.6
   (S)-2-Aceto-2-hydroxybutanoate + Thiamine diphosphate <-> 2-Oxobutanoate + 2-(alpha-Hydroxyethyl)thiamine diphosphate  (cytosol)
   Genes: (1185660.4.peg.3281 and unknown gene) or 1185660.4.peg.3282

2. Ketol-acid reductoisomerase, EC 1.1.1.86, 5.4.99.3
   (S)-2-Aceto-2-hydroxybutanoate <-> (R)-3-Hydroxy-3-methyl-2-oxopentanoate  (cytosol)
   Genes: 1185660.4.peg.3280 or 1185660.4.peg.3280

3. Ketol-acid reductoisomerase, (R)-2,3-Dihydroxy-3-methylpentanoate forming, EC 1.1.1.86
   H+ + NADPH + (R)-3-Hydroxy-3-methyl-2-oxopentanoate <-> NADP+ + (R)-2,3-Dihydroxy-3-methylpentanoate  (cytosol)
   Genes: 1185660.4.peg.3280 or 1185660.4.peg.3280

4. Ketol-acid reductoisomerase, (R)-2,3-Dihydroxy-3-methylbutanoate forming, EC 1.1.1.86
   NADP+ + (R)-2,3-Dihydroxy-3-methylbutanoate <-> H+ + NADPH + 3-Hydroxy-3-methyl-2-oxobutanoic acid  (cytosol)
   Genes: 1185660.4.peg.3280 or 1185660.4.peg.3280

5. Ketol-acid reductoisomerase,  3-Hydroxy-3-methyl-2-oxobutanoic acid forming, EC 1.1.1.86, 5.4.99.3
   (S)-2-Acetolactate <-> 3-Hydroxy-3-methyl-2-oxobutanoic acid  (cytosol)
   Genes: 1185660.4.peg.3280

Subsystem: Valine, leucine and isoleucine biosynthesis